Organism: Pipra filicauda. Proteins placed by automatic annotation (unreviewed entries).

Member: aminocarboxymuconate-semialdehyde decarboxylase (EC 4.1.1.45). Genes: ACMSD (A0A6J2IXC8)
  (2Z,4Z)-2-amino-3-carboxymuconate 6-semialdehyde + H(+) = 2-aminomuconate 6-semialdehyde + CO2 [RHEA:16557]

Pathway: quinolate metabolism (secondary metabolite metabolism) in Pipra filicauda.
